Urate degradation in Streptomyces shenzhenensis

Class: Purine metabolism. Proteins placed by automatic annotation (unreviewed entries).

Sub-pathway: (S)-allantoin from urate
Step 1 of 3: factor independent urate hydroxylase (EC 1.7.3.3). Genes: pucL (CTZ28_45175, A0A3M0HTB2)
  urate + O2 + H2O = 5-hydroxyisourate + H2O2 [RHEA:21368]
